Organism: Vibrio hepatarius. Proteins placed by automatic annotation (unreviewed entries).

Sub-pathway: S-methyl-5-thio-alpha-D-ribose 1-phosphate from S-methyl-5'-thioadenosine (hydrolase route)
Step 1 of 2: adenosylhomocysteine nucleosidase (EC 3.2.2.9); methylthioadenosine nucleosidase (EC 3.2.2.16). Genes: mtnN (AKJ31_10375, A0A0M0I0G2)
  S-methyl-5'-thioadenosine + H2O = 5-(methylsulfanyl)-D-ribose + adenine [RHEA:13617]
  S-adenosyl-L-homocysteine + H2O = S-(5-deoxy-D-ribos-5-yl)-L-homocysteine + adenine [RHEA:17805]
  5'-deoxyadenosine + H2O = 5-deoxy-D-ribose + adenine [RHEA:29859]

Pathway: L-methionine biosynthesis via salvage pathway (amino-acid biosynthesis) in Vibrio hepatarius.
